Regulon: Oropetium_20150105_13384 targets
Species: Oropetium thomaeum
Database: PlantRegMap
Method: promoter motif matches that lie in conserved elements or pass the FunTFBS conservation filter

Targets with a functional binding site (FunTFBS) (11):
Oropetium_20150105_09621, Oropetium_20150105_19736, Oropetium_20150105_17748, Oropetium_20150105_24264, Oropetium_20150105_01729, Oropetium_20150105_23465, Oropetium_20150105_16698, Oropetium_20150105_16178, Oropetium_20150105_22115, Oropetium_20150105_06313, Oropetium_20150105_06103

Targets with a motif in a conserved element (22):
Oropetium_20150105_03623, Oropetium_20150105_03624, Oropetium_20150105_04692, Oropetium_20150105_06880, Oropetium_20150105_07140, Oropetium_20150105_07675, Oropetium_20150105_07805, Oropetium_20150105_07892, Oropetium_20150105_08898, Oropetium_20150105_11285, Oropetium_20150105_11761, Oropetium_20150105_12140, Oropetium_20150105_13562, Oropetium_20150105_14279, Oropetium_20150105_18350, Oropetium_20150105_18962, Oropetium_20150105_19008, Oropetium_20150105_19823, Oropetium_20150105_20258, Oropetium_20150105_21769, Oropetium_20150105_26242, Oropetium_20150105_26683
